A KEGG organism pathway
Organism: Neomonachus schauinslandi (Hawaiian monk seal) (Eukaryotes > Animals > Mammals > Carnivora)
The steps and any description are KEGG's general ones. This genome's genes are matched to them by orthology.

## Reactions
* Phenylpyruvate <=> L-Phenylalanine. L-Phenylalanine + 2-Oxoglutarate <=> Phenylpyruvate + L-Glutamate (R00694, EC 2.6.1.1, 2.6.1.5). Catalysed by tyrosine aminotransferase: TAT (110592190); aspartate aminotransferase, cytoplasmic: GOT1L1 (110573081), GOT1 (110589354); aspartate aminotransferase, mitochondrial: GOT2 (110592997).
* 3-(4-Hydroxyphenyl)pyruvate <=> L-Tyrosine. L-Tyrosine + 2-Oxoglutarate <=> 3-(4-Hydroxyphenyl)pyruvate + L-Glutamate (R00734, EC 2.6.1.1, 2.6.1.5). Catalysed by tyrosine aminotransferase: TAT; aspartate aminotransferase, cytoplasmic: GOT1L1, GOT1; aspartate aminotransferase, mitochondrial: GOT2.
* L-Phenylalanine => Phenylpyruvate. L-Phenylalanine + H2O + Oxygen <=> Phenylpyruvate + Ammonia + Hydrogen peroxide (R00689, EC 1.4.3.2). Catalysed by L-amino-acid oxidase: IL4I1 (110572712), 110575253.
* L-Phenylalanine => L-Tyrosine. Tetrahydrobiopterin + L-Phenylalanine + Oxygen <=> Dihydrobiopterin + L-Tyrosine + H2O (R01795, EC 1.14.16.1). Catalysed by phenylalanine-4-hydroxylase: PAH (110578056).
* L-Tyrosine => 3-(4-Hydroxyphenyl)pyruvate. L-Tyrosine + H2O + Oxygen <=> 3-(4-Hydroxyphenyl)pyruvate + Ammonia + Hydrogen peroxide (R00729, EC 1.4.3.2). Catalysed by L-amino-acid oxidase: IL4I1, 110575253.

Name of this pathway: Phenylalanine, tyrosine and tryptophan biosynthesis - Neomonachus schauinslandi (Hawaiian monk seal)
KEGG pathway nsu00400
Class: Metabolism > Amino acid metabolism
